One subsystem of EMBL GEMs Buchnera aphidicola BCifornacula, a genome-scale metabolic model of Buchnera aphidicola BCifornacula: 47 reactions and 2 genes.
The model file names no subsystems; reactions are grouped by the subsystem or pathway that their identifiers have in BiGG, VMH, KEGG or MetaCyc, so a group may be only a fragment of its pathway.

- 1,2-Diacyl-sn-glycerol (didodecanoyl, n-C12:0) [periplasm] → 1,2-Diacyl-sn-glycerol (didodecanoyl, n-C12:0) [cytosol]. 1,2 diacylglycerol transport via flipping (periplasm to cytoplasm, n-C12:0), no gene assigned.
- 1,2-Diacyl-sn-glycerol (ditetradecanoyl, n-C14:0) [periplasm] → 1,2-Diacyl-sn-glycerol (ditetradecanoyl, n-C14:0) [cytosol]. 1,2 diacylglycerol transport via flipping (periplasm to cytoplasm, n-C14:0), no gene assigned.
- 1,2-Diacyl-sn-glycerol (ditetradec-7-enoyl, n-C14:1) [periplasm] → 1,2-Diacyl-sn-glycerol (ditetradec-7-enoyl, n-C14:1) [cytosol]. 1,2 diacylglycerol transport via flipping (periplasm to cytoplasm, n-C14:1), no gene assigned.
- 1,2-Diacyl-sn-glycerol (dihexadecanoyl, n-C16:0) [periplasm] → 1,2-Diacyl-sn-glycerol (dihexadecanoyl, n-C16:0) [cytosol]. 1,2 diacylglycerol transport via flipping (periplasm to cytoplasm, n-C16:0), no gene assigned.
- 1,2-Diacyl-sn-glycerol (dihexadec-9-enoyl, n-C16:1) [periplasm] → 1,2-Diacyl-sn-glycerol (dihexadec-9-enoyl, n-C16:1) [cytosol]. 1,2 diacylglycerol transport via flipping (periplasm to cytoplasm, n-C16:1), no gene assigned.
- 2-octadec-11-enoyl-sn-glycerol 3-phosphate [periplasm] → 2-octadec-11-enoyl-sn-glycerol 3-phosphate [cytosol]. 2-Acyl-sn-glycero-3-phosphatidate (n-C18:1) transporter via facilitated diffusion (periplasm), no gene assigned.
- 2-Acyl-sn-glycero-3-phosphoethanolamine (n-C12:0) [periplasm] → 2-Acyl-sn-glycero-3-phosphoethanolamine (n-C12:0) [cytosol]. 2-Acyl-sn-glycero-3-phosphoethanolamine (n-C12:0) transporter via facilitated diffusion (periplasm), no gene assigned.
- 2-Acyl-sn-glycero-3-phosphoethanolamine (n-C14:0) [periplasm] → 2-Acyl-sn-glycero-3-phosphoethanolamine (n-C14:0) [cytosol]. 2-Acyl-sn-glycero-3-phosphoethanolamine (n-C14:0) transporter via facilitated diffusion (periplasm), no gene assigned.
- 2-Acyl-sn-glycero-3-phosphoethanolamine (n-C16:0) [periplasm] → 2-Acyl-sn-glycero-3-phosphoethanolamine (n-C16:0) [cytosol]. 2-Acyl-sn-glycero-3-phosphoethanolamine (n-C16:0) transporter via facilitated diffusion (periplasm), no gene assigned.
- 2-Acyl-sn-glycero-3-phosphoethanolamine (n-C16:1) [periplasm] → 2-Acyl-sn-glycero-3-phosphoethanolamine (n-C16:1) [cytosol]. 2-Acyl-sn-glycero-3-phosphoethanolamine (n-C16:1) transporter via facilitated diffusion (periplasm), no gene assigned.
- 2-Acyl-sn-glycero-3-phosphoethanolamine (n-C18:0) [periplasm] → 2-Acyl-sn-glycero-3-phosphoethanolamine (n-C18:0) [cytosol]. 2-Acyl-sn-glycero-3-phosphoethanolamine (n-C18:0) transporter via facilitated diffusion (periplasm), no gene assigned.
- 2-Acyl-sn-glycero-3-phosphoethanolamine (n-C18:1) [periplasm] → 2-Acyl-sn-glycero-3-phosphoethanolamine (n-C18:1) [cytosol]. 2-Acyl-sn-glycero-3-phosphoethanolamine (n-C18:1) transporter via facilitated diffusion (periplasm), no gene assigned.
- 2-Acyl-sn-glycero-3-phosphoglycerol (n-C12:0) [periplasm] → 2-Acyl-sn-glycero-3-phosphoglycerol (n-C12:0) [cytosol]. 2-Acyl-sn-glycero-3-phosphoglycerol (n-C12:0) transporter via facilitated diffusion (periplasm), no gene assigned.
- 2-Acyl-sn-glycero-3-phosphoglycerol (n-C14:0) [periplasm] → 2-Acyl-sn-glycero-3-phosphoglycerol (n-C14:0) [cytosol]. 2-Acyl-sn-glycero-3-phosphoglycerol (n-C14:0) transporter via facilitated diffusion (periplasm), no gene assigned.
- 2-Acyl-sn-glycero-3-phosphoglycerol (n-C14:1) [periplasm] → 2-Acyl-sn-glycero-3-phosphoglycerol (n-C14:1) [cytosol]. 2-Acyl-sn-glycero-3-phosphoglycerol (n-C14:1) transporter via facilitated diffusion (periplasm), no gene assigned.
- 2-Acyl-sn-glycero-3-phosphoglycerol (n-C16:0) [periplasm] → 2-Acyl-sn-glycero-3-phosphoglycerol (n-C16:0) [cytosol]. 2-Acyl-sn-glycero-3-phosphoglycerol (n-C16:0) transporter via facilitated diffusion (periplasm), no gene assigned.
- 2-Acyl-sn-glycero-3-phosphoglycerol (n-C16:1) [periplasm] → 2-Acyl-sn-glycero-3-phosphoglycerol (n-C16:1) [cytosol]. 2-Acyl-sn-glycero-3-phosphoglycerol (n-C16:1) transporter via facilitated diffusion (periplasm), no gene assigned.
- 2-Acyl-sn-glycero-3-phosphoglycerol (n-C18:0) [periplasm] → 2-Acyl-sn-glycero-3-phosphoglycerol (n-C18:0) [cytosol]. 2-Acyl-sn-glycero-3-phosphoglycerol (n-C18:0) transporter via facilitated diffusion (periplasm), no gene assigned.
- 2-Acyl-sn-glycero-3-phosphoglycerol (n-C18:1) [periplasm] → 2-Acyl-sn-glycero-3-phosphoglycerol (n-C18:1) [cytosol]. 2-Acyl-sn-glycero-3-phosphoglycerol (n-C18:1) transporter via facilitated diffusion (periplasm), no gene assigned.
- H+ [periplasm] + 4-Hydroxy-L-threonine [periplasm] ⇌ 4-Hydroxy-L-threonine [cytosol] + H+ [cytosol]. 4-hydroxy-L-threonine transport, no gene assigned.
- Co2+ [cytosol] + H+ [periplasm] + Potassium [periplasm] → H+ [cytosol] + Potassium [cytosol] + Co2+ [periplasm]. Cobalt transport out via proton antiporter (periplasm), no gene assigned.
- Phosphoenolpyruvate [cytosol] + D-Glucose [periplasm] → D-Glucose 6-phosphate [cytosol] + Pyruvate [cytosol]. D-glucose transport via PEP:Pyr PTS (periplasm), no gene assigned.
- ATP [cytosol] + Reduced glutathione [cytosol] + H2O [cytosol] → ADP [cytosol] + H+ [cytosol] + Phosphate [cytosol] + Reduced glutathione [periplasm]. Glutathione export via ABC system (cytoplasm to periplasm), encoded by WP_075434073.1.
- H2O [periplasm] ⇌ H2O [cytosol]. H2O transport via diffusion (periplasm), spontaneous (no gene).
- Hydrogen sulfide [cytosol] → Hydrogen sulfide [periplasm]. H2s transport (periplasm), spontaneous (no gene).
- H+ [periplasm] + L-Lyxose [periplasm] → H+ [cytosol] + L-Lyxose [cytosol]. L-Lyxose transport via proton symport (periplasm), no gene assigned.
- ATP [cytosol] + H2O [cytosol] + Ornithine [periplasm] → ADP [cytosol] + H+ [cytosol] + Ornithine [cytosol] + Phosphate [cytosol]. Ornithine transport via ABC system (periplasm) (EC 3.6.3.21), no gene assigned.
- ATP [cytosol] + H2O [cytosol] + 1,2-didodecanoyl-sn-glycerol 3-phosphate [cytosol] → ADP [cytosol] + H+ [cytosol] + Phosphate [cytosol] + 1,2-didodecanoyl-sn-glycerol 3-phosphate [periplasm]. Phosphatidate transport via ABC system (n-C12:0, periplasm), encoded by WP_075434071.1.
- ATP [cytosol] + H2O [cytosol] + 1,2-ditetradecanoyl-sn-glycerol 3-phosphate [cytosol] → ADP [cytosol] + H+ [cytosol] + Phosphate [cytosol] + 1,2-ditetradecanoyl-sn-glycerol 3-phosphate [periplasm]. Phosphatidate transport via ABC system (n-C14:0, periplasm), encoded by WP_075434071.1.
- ATP [cytosol] + H2O [cytosol] + 1,2-ditetradec-7-enoyl-sn-glycerol 3-phosphate [cytosol] → ADP [cytosol] + H+ [cytosol] + Phosphate [cytosol] + 1,2-ditetradec-7-enoyl-sn-glycerol 3-phosphate [periplasm]. Phosphatidate transport via ABC system (n-C14:1, periplasm), encoded by WP_075434071.1.
- ATP [cytosol] + H2O [cytosol] + 1,2-dihexadecanoyl-sn-glycerol 3-phosphate [cytosol] → ADP [cytosol] + H+ [cytosol] + Phosphate [cytosol] + 1,2-dihexadecanoyl-sn-glycerol 3-phosphate [periplasm]. Phosphatidate transport via ABC system (n-C16:0, periplasm), encoded by WP_075434071.1.
- ATP [cytosol] + H2O [cytosol] + 1,2-dihexadec-9-enoyl-sn-glycerol 3-phosphate [cytosol] → ADP [cytosol] + H+ [cytosol] + Phosphate [cytosol] + 1,2-dihexadec-9-enoyl-sn-glycerol 3-phosphate [periplasm]. Phosphatidate transport via ABC system (n-C16:1, periplasm), encoded by WP_075434071.1.
- ATP [cytosol] + H2O [cytosol] + 1,2-dioctadec-11-enoyl-sn-glycerol 3-phosphate [cytosol] → ADP [cytosol] + H+ [cytosol] + Phosphate [cytosol] + 1,2-dioctadec-11-enoyl-sn-glycerol 3-phosphate [periplasm]. Phosphatidate transport via ABC system (n-C18:1, periplasm), encoded by WP_075434071.1.
- ATP [cytosol] + H2O [cytosol] + Phosphatidylethanolamine (didodecanoyl, n-C12:0) [cytosol] → ADP [cytosol] + H+ [cytosol] + Phosphate [cytosol] + Phosphatidylethanolamine (didodecanoyl, n-C12:0) [periplasm]. Phosphatidylethanolamine transport via ABC system (n-C12:0, periplasm), encoded by WP_075434071.1.
- ATP [cytosol] + H2O [cytosol] + Phosphatidylethanolamine (ditetradecanoyl, n-C14:0) [cytosol] → ADP [cytosol] + H+ [cytosol] + Phosphate [cytosol] + Phosphatidylethanolamine (ditetradecanoyl, n-C14:0) [periplasm]. Phosphatidylethanolamine transport via ABC system (n-C14:0, periplasm), encoded by WP_075434071.1.
- ATP [cytosol] + H2O [cytosol] + Phosphatidylethanolamine (dihexadecanoyl, n-C16:0) [cytosol] → ADP [cytosol] + H+ [cytosol] + Phosphate [cytosol] + Phosphatidylethanolamine (dihexadecanoyl, n-C16:0) [periplasm]. Phosphatidylethanolamine transport via ABC system (n-C16:0, periplasm), encoded by WP_075434071.1.
- ATP [cytosol] + H2O [cytosol] + Phosphatidylethanolamine (dihexadec-9enoyl, n-C16:1) [cytosol] → ADP [cytosol] + H+ [cytosol] + Phosphate [cytosol] + Phosphatidylethanolamine (dihexadec-9enoyl, n-C16:1) [periplasm]. Phosphatidylethanolamine transport via ABC system (n-C16:1, periplasm), encoded by WP_075434071.1.
- ATP [cytosol] + H2O [cytosol] + Phosphatidylethanolamine (dioctadecanoyl, n-C18:0) [cytosol] → ADP [cytosol] + H+ [cytosol] + Phosphate [cytosol] + Phosphatidylethanolamine (dioctadecanoyl, n-C18:0) [periplasm]. Phosphatidylethanolamine transport via ABC system (n-C18:0, periplasm), encoded by WP_075434071.1.
- ATP [cytosol] + H2O [cytosol] + Phosphatidylethanolamine (dioctadec-11-enoyl, n-C18:1) [cytosol] → ADP [cytosol] + H+ [cytosol] + Phosphate [cytosol] + Phosphatidylethanolamine (dioctadec-11-enoyl, n-C18:1) [periplasm]. Phosphatidylethanolamine transport via ABC system (n-C18:1, periplasm), encoded by WP_075434071.1.
- ATP [cytosol] + H2O [cytosol] + Phosphatidylglycerol (didodecanoyl, n-C12:0) [cytosol] → ADP [cytosol] + H+ [cytosol] + Phosphate [cytosol] + Phosphatidylglycerol (didodecanoyl, n-C12:0) [periplasm]. Phosphatidylglycerol transport via ABC system (n-C12:0, periplasm), encoded by WP_075434071.1.
- ATP [cytosol] + H2O [cytosol] + Phosphatidylglycerol (ditetradecanoyl, n-C14:0) [cytosol] → ADP [cytosol] + H+ [cytosol] + Phosphate [cytosol] + Phosphatidylglycerol (ditetradecanoyl, n-C14:0) [periplasm]. Phosphatidylglycerol transport via ABC system (n-C14:0, periplasm), encoded by WP_075434071.1.
- ATP [cytosol] + H2O [cytosol] + Phosphatidylglycerol (ditetradec-7-enoyl, n-C14:1) [cytosol] → ADP [cytosol] + H+ [cytosol] + Phosphate [cytosol] + Phosphatidylglycerol (ditetradec-7-enoyl, n-C14:1) [periplasm]. Phosphatidylglycerol transport via ABC system (n-C14:1, periplasm), encoded by WP_075434071.1.
- ATP [cytosol] + H2O [cytosol] + Phosphatidylglycerol (dihexadecanoyl, n-C16:0) [cytosol] → ADP [cytosol] + H+ [cytosol] + Phosphate [cytosol] + Phosphatidylglycerol (dihexadecanoyl, n-C16:0) [periplasm]. Phosphatidylglycerol transport via ABC system (n-C16:0, periplasm), encoded by WP_075434071.1.
- ATP [cytosol] + H2O [cytosol] + Phosphatidylglycerol (dihexadec-9-enoyl, n-C16:1) [cytosol] → ADP [cytosol] + H+ [cytosol] + Phosphate [cytosol] + Phosphatidylglycerol (dihexadec-9-enoyl, n-C16:1) [periplasm]. Phosphatidylglycerol transport via ABC system (n-C16:1, periplasm), encoded by WP_075434071.1.
- ATP [cytosol] + H2O [cytosol] + Phosphatidylglycerol (dioctadecanoyl, n-C18:0) [cytosol] → ADP [cytosol] + H+ [cytosol] + Phosphate [cytosol] + Phosphatidylglycerol (dioctadecanoyl, n-C18:0) [periplasm]. Phosphatidylglycerol transport via ABC system (n-C18:0, periplasm), encoded by WP_075434071.1.
- ATP [cytosol] + H2O [cytosol] + Phosphatidylglycerol (dioctadec-11-enoyl, n-C18:1) [cytosol] → ADP [cytosol] + H+ [cytosol] + Phosphate [cytosol] + Phosphatidylglycerol (dioctadec-11-enoyl, n-C18:1) [periplasm]. Phosphatidylglycerol transport via ABC system (n-C18:1, periplasm), encoded by WP_075434071.1.
- Urea [periplasm] ⇌ Urea [cytosol]. Urea transport via facilitate diffusion (periplasm), no gene assigned.

Genes: WP_075434073.1, WP_075434071.1

Subsystem: Transport, Inner Membrane